Enterobactin biosynthesis in Pseudomonas cremoricolorata

Class: Siderophore biosynthesis. Proteins placed by automatic annotation (unreviewed entries).

Member. Genes: LK03_00345 (A0A089WMU8)
  apo-[aryl-carrier protein] + CoA = holo-[aryl-carrier protein] + adenosine 3',5'-bisphosphate + H(+) [RHEA:48404]
  apo-[peptidyl-carrier protein] + CoA = holo-[peptidyl-carrier protein] + adenosine 3',5'-bisphosphate + H(+) [RHEA:46228]
